XMP biosynthesis via salvage pathway in Macrococcus brunensis

Class: Purine metabolism. Proteins placed by automatic annotation (unreviewed entries).

Sub-pathway: XMP from xanthine
Step 1 of 1: xanthine phosphoribosyltransferase (EC 2.4.2.22). Genes: xpt (ERX27_09625, A0A4V3BD40)
  XMP + diphosphate = xanthine + 5-phospho-alpha-D-ribose 1-diphosphate [RHEA:10800]
